Phospholipid biosynthesis in Methanosarcina acetivorans C2A

Genome GCF_000007345.1 (Euryarchaeota); 5 of 8 orthologous groups present.

- CdsA, CDP-diglyceride synthetase (COG0575; EC 2.7.7.41): MA_RS17270 (WP_281085442.1, 182 aa)
- Psd, Phosphatidylserine decarboxylase (COG0688; EC 4.1.1.65): MA_RS00600 (WP_011020174.1, 208 aa)
- PgsA, Phosphatidylglycerophosphate synthase (COG0558; EC 2.7.8.5): MA_RS01410 (WP_011020322.1, 203 aa), MA_RS02745 (WP_011020574.1, 194 aa)
- PgpA, Phosphatidylglycerophosphatase A (COG1267; EC 3.1.3.27): MA_RS04880 (WP_048065005.1, 180 aa)
- PgpB, Membrane-associated phospholipid phosphatase (COG0671; EC 3.1.3.27): MA_RS21635 (WP_157860377.1, 152 aa)
Not found in this genome: PlsB (COG2937), PlsC (COG0204), Cls (COG1502)
